5-phospho-alpha-D-ribose 1-diphosphate biosynthesis in Hoylesella oralis ATCC 33269

Class: Metabolic intermediate biosynthesis. Proteins placed by automatic annotation (unreviewed entries).

Sub-pathway: 5-phospho-alpha-D-ribose 1-diphosphate from D-ribose 5-phosphate (route I)
Step 1 of 1: ribose-phosphate diphosphokinase (EC 2.7.6.1). Genes: prs (HMPREF0663_12395, E7RSX7)
  D-ribose 5-phosphate + ATP = 5-phospho-alpha-D-ribose 1-diphosphate + AMP + H(+) [RHEA:15609]
